Organism: Methylophaga thiooxydans DMS010. Proteins placed by automatic annotation (unreviewed entries).

Sub-pathway: FAD from FMN
Step 1 of 1: FAD synthase (EC 2.7.7.2); riboflavin kinase (EC 2.7.1.26). Genes: MDMS009_760 (C0N3U0)
  FMN + ATP + H(+) = FAD + diphosphate [RHEA:17237]
  riboflavin + ATP = FMN + ADP + H(+) [RHEA:14357]

Pathway: FAD biosynthesis (cofactor biosynthesis) in Methylophaga thiooxydans DMS010.
